4-aminobutanoate degradation in Miscanthus lutarioriparius

Class: Amino-acid degradation. Proteins placed by automatic annotation (unreviewed entries).

Member: succinate-semialdehyde dehydrogenase (NAD(+)) (EC 1.2.1.24); succinate-semialdehyde dehydrogenase [NAD(P)(+)] (EC 1.2.1.16). Genes: NCGR_LOCUS32085 (A0A811PWG1), NCGR_LOCUS35454 (A0A811PYX9)
  succinate semialdehyde + NAD(+) + H2O = succinate + NADH + 2 H(+) [RHEA:13217]
